D-ribose 5-phosphate biosynthesis in Methanococcoides vulcani

Class: Carbohydrate biosynthesis. Proteins placed by automatic annotation (unreviewed entries).

Member: 3-hexulose-6-phosphate synthase (EC 4.1.2.43); 5,6,7,8-tetrahydromethanopterin hydro-lyase (EC 4.2.1.147). Genes: fae-hps (SAMN04488587_0870, A0A1H9Z6L8)
  D-ribulose 5-phosphate + formaldehyde = D-arabino-hex-3-ulose 6-phosphate [RHEA:25201]
  5,6,7,8-tetrahydromethanopterin + formaldehyde = 5,10-methylenetetrahydromethanopterin + H2O [RHEA:24678]
